Pathway: Nitrogen metabolism - Devosia rhizosphaerae
KEGG pathway dri00910
Organism: Devosia rhizosphaerae (Prokaryotes > Bacteria > Alphaproteobacteria > Devosia)
Genes are placed on KEGG's reference pathway by orthology. The organism may not use every step.
Only part of this genome's gene assignments is listed here.
Class: Metabolism > Energy metabolism

The biological process of the nitrogen cycle is a complex interplay among different microorganisms catalyzing different reactions, where nitrogen is found in various oxidation states ranging from +5 in nitrate to -3 in ammonia. The core nitrogen cycle involves four reduction pathways and two oxidation pathways. Nitrogen fixation is the process of reducing atmospheric molecular nitrogen to ammonia, a biologically useful reduced form incorporated into amino acids and other vital compounds. The ability of fixing atmospheric nitrogen by the nitrogenase enzyme complex is present in restricted prokaryotes (diazotrophs). The other reduction pathways are assimilatory nitrate reduction and dissimilatory nitrate reduction both for conversion to ammonia, and denitrification. Denitrification is a respiration in which nitrate or nitrite is reduced as a terminal electron acceptor under low oxygen or anoxic conditions, producing gaseous nitrogen compounds (N2, NO and N2O) to the atmosphere. The two oxidation pathways are nitrification and anaerobic ammonium oxidation (anammox). Nitrification is the oxidation of ammonia (NH3) with oxygen into nitrite followed by the oxidation of nitrite into nitrate. The first step is performed by ammonia-oxidizing microorganisms (e.g., Nitrosomonas and Nitrosococcus) and the second step by nitrite-oxidizing microorganisms (e.g., Nitrobacter). Anammox is a biochemical process of oxidizing ammonium (NH4+) into dinitrogen gas (N2) using nitrite as an electron acceptor. It occurs in the anammoxosome, a membrane bound compartment inside the cytoplasm, of anammox bacteria (e.g., Planctomycetes).

## Assimilatory nitrate reduction, nitrate => ammonia (module M00531, partly present)
(1) Nitrate => Nitrite. Reaction R00791 or R00794 or R00796 or R00798.
(2) Nitrite => Ammonia. Ammonia + 3 NAD+ + 2 H2O <=> Nitrite + 3 NADH + 3 H+ (R00787, EC 1.7.1.4). Catalysed by nitrite reductase [NAD(P)H] small subunit: nirD (QOV41_18260); nitrite reductase [NAD(P)H] large subunit: nirB (QOV41_18255). Alternatively: Ammonia + 3 NADP+ + 2 H2O <=> Nitrite + 3 NADPH + 3 H+ (R00789, EC 1.7.1.4). Catalysed by nitrite reductase [NAD(P)H] small subunit: nirD; nitrite reductase [NAD(P)H] large subunit: nirB.

## Further reactions
* Nitrite => Nitric oxide. Nitric oxide + H2O + Ferricytochrome c <=> Nitrite + Ferrocytochrome c + H+ (R00783, EC 1.7.2.1). Catalysed by nitrite reductase (NO-forming): nirK (QOV41_09160), nirK (QOV41_09520), nirK (QOV41_09630).
* Nitrite => Nitric oxide. Nitric oxide + H2O + Oxidized azurin <=> Nitrite + Reduced azurin + H+ (R00785, EC 1.7.2.1). Catalysed by nitrite reductase (NO-forming): nirK.
* Ammonia => L-Glutamine. ATP + L-Glutamate + Ammonia <=> ADP + Orthophosphate + L-Glutamine (R00253, EC 6.3.1.2). Catalysed by glutamine synthetase: glnA (QOV41_10725).
* L-Glutamate <=> Ammonia. L-Glutamate + NADP+ + H2O <=> 2-Oxoglutarate + Ammonia + NADPH + H+ (R00248, EC 1.4.1.13, 1.4.1.4). Catalysed by glutamate dehydrogenase (NADP+): gdhA (QOV41_06470), gdhA (QOV41_09650); glutamate synthase (NADPH) large chain: gltB (QOV41_02895); glutamate synthase (NADPH) small chain: QOV41_02885.
* L-Glutamine => L-Glutamate. 2 L-Glutamate + NADP+ <=> L-Glutamine + 2-Oxoglutarate + NADPH + H+ (R00114, EC 1.4.1.13). Catalysed by glutamate synthase (NADPH) large chain: gltB; glutamate synthase (NADPH) small chain: QOV41_02885.
